Organism: Digitaria exilis

Inferred computationally, by protein orthology, from the curated rice pathway; names of forms and residue numbers follow that pathway's proteins.

Steps:

Step 1. 2-hydroxyformononetin+NADPH->(-)-vestitone+NADP+
2-hydroxyformononetin + NADPH + H+ → (-)-vestitone + NADP+
Takes place in: cytosol
Enzyme or catalyst: Homologues of isoflavone reductase homolog IRL (LOC_OS01G01650.1), 2'-hydroxyisoflavone reductase activity (EC 1.3.1.45)
Where:
  Homologues of isoflavone reductase homolog IRL (LOC_OS01G01650.1) = any of Dexi5A01G0010080, Dexi5B01G0010360, Dexi5B01G0010380, Dexi5A01G0010070, Dexi5A01G0010060, Dexi5A01G0010050, Dexi5B01G0010390

Participating genes (7): Dexi5A01G0010050, Dexi5A01G0010060, Dexi5A01G0010070, Dexi5A01G0010080, Dexi5B01G0010360, Dexi5B01G0010380, Dexi5B01G0010390

Name of the pathway: Medicarpin biosynthesis
Plant Reactome R-DEX-1119453; GO: flavonoid phytoalexin biosynthetic process (GO:0009716)

Parent pathway: Secondary metabolism